Protein modification > S-nitrosylation > protein-S-nitrosothiol reductase (TRX5)
Oryza sativa Japonica Group, MapMan bin assignment (MapMan store resource 541)

Identifier: 18.7.2
Parent bin: Protein modification > S-nitrosylation

Genes assigned to this bin (1):
- LOC4342593 (thioredoxin H1-like)
